Organism: Actinacidiphila oryziradicis. Proteins placed by automatic annotation (unreviewed entries).

Sub-pathway: acetyl-CoA from acetate
Step 1 of 2: acetate kinase (EC 2.7.2.1). Genes: ackA (FCI23_21180, A0A4U0SN14)
  acetate + ATP = acetyl phosphate + ADP [RHEA:11352]
Step 2 of 2: phosphate acetyltransferase (EC 2.3.1.8). Genes: FCI23_21175 (A0A4U0SJ92)
  acetyl-CoA + phosphate = acetyl phosphate + CoA [RHEA:19521]

Pathway: acetyl-CoA biosynthesis (metabolic intermediate biosynthesis) in Actinacidiphila oryziradicis.
